MapMan bin: Protein modification > targeting peptide maturation > endomembrane system > gamma secretase complex
Species: Davidia involucrata
Database: MapMan bin assignment (PLAZA 5.0)
Identifier: 18.11.1.5
Parent bin: Protein modification > targeting peptide maturation > endomembrane system
Child terms with annotated genes: Protein modification > targeting peptide maturation > endomembrane system > gamma secretase complex > catalytic component PS (3); Protein modification > targeting peptide maturation > endomembrane system > gamma secretase complex > component NCT (1); Protein modification > targeting peptide maturation > endomembrane system > gamma secretase complex > component PEN2 (2); Protein modification > targeting peptide maturation > endomembrane system > gamma secretase complex > component APH1 (2)

Protein modification > targeting peptide maturation > endomembrane system > gamma secretase complex > catalytic component PS (3):
- Dinv22780
- Dinv37036
- Dinv17416

Protein modification > targeting peptide maturation > endomembrane system > gamma secretase complex > component NCT (1):
Dinv19050

Protein modification > targeting peptide maturation > endomembrane system > gamma secretase complex > component PEN2 (2):
Dinv07122, Dinv24364

Protein modification > targeting peptide maturation > endomembrane system > gamma secretase complex > component APH1 (2):
- Dinv44198
- Dinv22722
